L-proline biosynthesis in Echinicola vietnamensis DSM 17526

Class: Amino-acid biosynthesis. Proteins placed by automatic annotation (unreviewed entries).

Sub-pathway: L-glutamate 5-semialdehyde from L-glutamate
Step 1 of 2: glutamate 5-kinase (EC 2.7.2.11). Genes: proB (Echvi_2634, L0G1J3), proB (Echvi_4213, L0G2F4), proB (Echvi_4033, L0G5X2)
  L-glutamate + ATP = L-glutamyl 5-phosphate + ADP [RHEA:14877]
Step 2 of 2: glutamate-5-semialdehyde dehydrogenase (EC 1.2.1.41). Genes: proA (Echvi_2633, L0G1Y7)
  L-glutamate 5-semialdehyde + phosphate + NADP(+) = L-glutamyl 5-phosphate + NADPH + H(+) [RHEA:19541]

Sub-pathway: L-proline from L-glutamate 5-semialdehyde
Step 1 of 1: pyrroline-5-carboxylate reductase (EC 1.5.1.2). Genes: proC (Echvi_2635, L0FZZ5), proC (Echvi_2479, L0G132)
  L-proline + NADP(+) = (S)-1-pyrroline-5-carboxylate + NADPH + 2 H(+) [RHEA:14109]
  L-proline + NAD(+) = (S)-1-pyrroline-5-carboxylate + NADH + 2 H(+) [RHEA:14105]

Not placed at a step:
Other members. Genes: Echvi_0577 (L0FW07)
